Organism: Thermochaetoides thermophila DSM 1495. Proteins placed by automatic annotation (unreviewed entries).

Member: enoyl-CoA hydratase 2 (EC 4.2.1.119); (3R)-hydroxyacyl-CoA dehydrogenase (EC 1.1.1.n12). Genes: CTHT_0039010 (G0S3V4)
  a (3R)-3-hydroxyacyl-CoA = a (2E)-enoyl-CoA + H2O [RHEA:26526]
  a (3R)-3-hydroxyacyl-CoA + NAD(+) = a 3-oxoacyl-CoA + NADH + H(+) [RHEA:32711]
Other members. Genes: CTHT_0052590 (G0SDQ2)

Pathway: fatty acid beta-oxidation (lipid metabolism) in Thermochaetoides thermophila DSM 1495.
